# Glycerolipid metabolism - Corynebacterium argentoratense
KEGG pathway caz00561
Organism: Corynebacterium argentoratense (Prokaryotes > Bacteria > Actinomycetota > Corynebacterium)
The steps and any description are KEGG's general ones. This genome's genes are matched to them by orthology.
Class: Metabolism > Lipid metabolism

## Reactions
  1-Acyl-sn-glycerol 3-phosphate => Phosphatidate. Phosphatidate + CoA <=> 1-Acyl-sn-glycerol 3-phosphate + Acyl-CoA (R02241, EC 2.3.1.51). Catalysed by 1-acyl-sn-glycerol-3-phosphate acyltransferase: CARG_06760.
  1,2-Diacyl-sn-glycerol => Triacylglycerol. Triacylglycerol + CoA <=> 1,2-Diacyl-sn-glycerol + Acyl-CoA (R02251, EC 2.3.1.20). Catalysed by diacylglycerol O-acyltransferase / trehalose O-mycolyltransferase / mycolyltransferase Ag85: CARG_09220.
  sn-Glycerol 3-phosphate => Glycerol. sn-Glycerol 3-phosphate + H2O <=> Glycerol + Orthophosphate (R00841, EC 3.1.3.21). Catalysed by glycerol-1-phosphatase: CARG_04455.
  D-Glycerate => 2-Phospho-D-glycerate. D-Glycerate + ATP <=> 2-Phospho-D-glycerate + ADP (R08572, EC 2.7.1.165). Catalysed by glycerate 2-kinase: CARG_04785, CARG_06180.
